L-asparagine biosynthesis I

Organism: Triticum urartu
Source: WheataCyc enzyme list, placed on PMN pathways by enzyme name (computationally predicted pathway/genome database)

Reaction steps:
1. ATP + L-aspartate + L-glutamine + H2O => AMP + diphosphate + L-asparagine + L-glutamate + H+ (EC 6.3.5.4; ASNSYNB-RXN)
   enzyme: L-aspartate:L-glutamine amido-ligase (AMP-forming), encoded by TuG1812G0100004223.01, TuG1812G0100004642.01, TuG1812G0300000872.01, TuG1812G0500000942.01, TuG1812G0500001824.01, TuG1812G0100002429.01

Genes (6): TuG1812G0100004223.01, TuG1812G0100004642.01, TuG1812G0300000872.01, TuG1812G0500000942.01, TuG1812G0500001824.01, TuG1812G0100002429.01

Identifier: ASPARAGINE-BIOSYNTHESIS
Pathway class: L-asparagine Biosynthesis
Part of: superpathway of L-asparagine biosynthesis
Linked pathways: L-aspartate -> L-aspartate biosynthesis
Evidence in the reference record: experimental

Summary (from the reference record of this pathway):
In addition to be a building block for protein synthesis, asparagine, along with glutamate, glutamine, and aspartate are used to transport nitrogen through out the plant, and they represent 70% total free amino acids in Arabidopsis. Nitrogen is first assimilated from the soil into glutamine and glutamate via glutamine synthetase and glutamate synthase, and later into aspartate and asparagine via aspartate aminotransferase and asparagine synthetase. There are six genes in Arabidopsis that encode aspartate aminotransferase, two for the cytosolic isoform (ASP2 and ASP4), two (ASP5 and AtAAT) for the chloroplast, one (ASP1) for mitochondrial, and one (ASP3) for peroxisomal. ASP2 encodes the major cytosolic isoform. It is responsible for synthesizing the bulk of aspartate in the light, which supplies the precursor for asparagine synthesis in the dark[PMID 12068109]. The chloroplast, mitochondrial and peroxisomal isoforms, along with malate dehydrogenase, are predicted to be involved in shuttling reducing powers (NADH) between subcellular compartments via the malate-aspartate shuttle[PMID 16623902]. There are three genes in Arabidopsis encoding asparagine synthetase. ASN1 and ASN2 are the predominantly expressed genes, and they are mainly detected in the shoots. ASN1 is indicated to be involved in asparagine synthesis in the dark, for nitrogen storage and transport. ASN2 is predicted to be involved in asparagine synthesis in the light, for protein biosynthesis, or for ammonia detoxification under ammonia rich conditions[PMID 9881155].
